A KEGG organism pathway
Organism: Actinokineospora sp. UTMC 2448 (Prokaryotes > Bacteria > Actinomycetota > Actinokineospora)
The steps and any description are KEGG's general ones. This genome's genes are matched to them by orthology.

## Reaction sequence 1
1. Pyruvate + Thiamin diphosphate => 2-(alpha-Hydroxyethyl)thiamine diphosphate. Pyruvate + Thiamin diphosphate <=> 2-(alpha-Hydroxyethyl)thiamine diphosphate + CO2 (R00014, EC 1.2.4.1). Catalysed by pyruvate dehydrogenase E1 component: aceE (Actkin_01527).
2. 2-(alpha-Hydroxyethyl)thiamine diphosphate + Enzyme N6-(lipoyl)lysine <=> [Dihydrolipoyllysine-residue acetyltransferase] S-acetyldihydrolipoyllysine + Thiamin diphosphate (R03270, EC 1.2.4.1). Catalysed by pyruvate dehydrogenase E1 component: aceE.
3. [Dihydrolipoyllysine-residue acetyltransferase] S-acetyldihydrolipoyllysine <=> Acetyl-CoA + Enzyme N6-(dihydrolipoyl)lysine. Acetyl-CoA + Enzyme N6-(dihydrolipoyl)lysine <=> CoA + [Dihydrolipoyllysine-residue acetyltransferase] S-acetyldihydrolipoyllysine (R02569, EC 2.3.1.12). Catalysed by pyruvate dehydrogenase E2 component (dihydrolipoyllysine-residue acetyltransferase): aceF (Actkin_01542).
* Alternative to steps 1-3: Pyruvate => Acetyl-CoA. Pyruvate + CoA + NAD+ <=> Acetyl-CoA + CO2 + NADH + H+ (R00209, EC 1.2.1.104). Catalysed by pyruvate dehydrogenase E1 component: aceE; dihydrolipoyl dehydrogenase: pdhD (Actkin_01543), lpdC (Actkin_04511); pyruvate dehydrogenase E2 component (dihydrolipoyllysine-residue acetyltransferase): aceF. Alternatively: 2 Reduced ferredoxin + Acetyl-CoA + CO2 + 2 H+ <=> 2 Oxidized ferredoxin + Pyruvate + CoA (R01196, EC 1.2.7.11). Catalysed by 2-oxoglutarate/2-oxoacid ferredoxin oxidoreductase subunit alpha: korA (Actkin_06002); 2-oxoglutarate/2-oxoacid ferredoxin oxidoreductase subunit beta: korB (Actkin_06003).
4. Enzyme N6-(dihydrolipoyl)lysine <=> Enzyme N6-(lipoyl)lysine. Enzyme N6-(dihydrolipoyl)lysine + NAD+ <=> Enzyme N6-(lipoyl)lysine + NADH + H+ (R07618, EC 1.8.1.4). Catalysed by dihydrolipoyl dehydrogenase: pdhD, lpdC.

## Further reactions
* Acetyl phosphate <=> Acetate. ATP + Acetate <=> ADP + Acetyl phosphate (R00315, EC 2.7.2.1). Catalysed by acetate kinase: ackA (Actkin_03195).
* Oxaloacetate <=> (S)-Malate. (S)-Malate + NAD+ <=> Oxaloacetate + NADH + H+ (R00342, EC 1.1.1.37). Catalysed by malate dehydrogenase: mdh (Actkin_05805).
* Phosphoenolpyruvate => Pyruvate. ATP + Pyruvate <=> ADP + Phosphoenolpyruvate (R00200, EC 2.7.1.40). Catalysed by pyruvate kinase: pyk (Actkin_04612).
* Acetyl phosphate => Acetate. Acetyl phosphate + H2O <=> Acetate + Orthophosphate (R00317, EC 3.6.1.7). Catalysed by acylphosphatase: acyP (Actkin_04912).
* Acetate <=> Acetyl adenylate. ATP + Acetate <=> Diphosphate + Acetyl adenylate (R00316, EC 6.2.1.1). Catalysed by acetyl-CoA synthetase: acsA_1 (Actkin_00284), acsA_2 (Actkin_00548), acsA_4 (Actkin_02691).
* Acetyl adenylate <=> Acetyl-CoA. Acetyl adenylate + CoA <=> AMP + Acetyl-CoA (R00236, EC 6.2.1.1). Catalysed by acetyl-CoA synthetase: acsA_1, acsA_2, acsA_4.
* Acetyl-CoA => Acetoacetyl-CoA. 2 Acetyl-CoA <=> CoA + Acetoacetyl-CoA (R00238, EC 2.3.1.9). Catalysed by acetyl-CoA C-acetyltransferase: fadA_1 (Actkin_00704), fadA_2 (Actkin_01812), bktB (Actkin_04739), Actkin_05080, fadI (Actkin_06399).
* Acetyl-CoA => (S)-Malate. (S)-Malate + CoA <=> Acetyl-CoA + H2O + Glyoxylate (R00472, EC 2.3.3.9). Catalysed by malate synthase: aceB (Actkin_04902).
* (S)-Malate <=> Pyruvate. (S)-Malate + NAD+ <=> Pyruvate + CO2 + NADH + H+ (R00214, EC 1.1.1.38). Catalysed by malate dehydrogenase (oxaloacetate-decarboxylating): maeB (Actkin_00479), tme (Actkin_05460).
* Pyruvate => Oxaloacetate. ATP + Pyruvate + HCO3- <=> ADP + Orthophosphate + Oxaloacetate (R00344, EC 6.4.1.1). Catalysed by pyruvate carboxylase: cfiB (Actkin_04930).
* Acetyl-CoA => Malonyl-CoA. ATP + Acetyl-CoA + HCO3- <=> ADP + Orthophosphate + Malonyl-CoA (R00742, EC 6.4.1.2). Catalysed by acetyl-CoA carboxylase, biotin carboxylase subunit: accC_2 (Actkin_05752); acetyl-CoA carboxylase biotin carboxyl carrier protein: accB (Actkin_05753); acetyl-CoA/propionyl-CoA/long-chain acyl-CoA carboxylase, biotin carboxylase, biotin carboxyl carrier protein: accC_1 (Actkin_05640).
* Acetyl-CoA => alpha-Isopropylmalate. alpha-Isopropylmalate + CoA <=> Acetyl-CoA + 3-Methyl-2-oxobutanoic acid + H2O (R01213, EC 2.3.3.13). Catalysed by 2-isopropylmalate synthase: leuA_1 (Actkin_00242), leuA_2 (Actkin_04980).
* Phosphoenolpyruvate => Pyruvate. Nucleoside triphosphate + Pyruvate <=> NDP + Phosphoenolpyruvate (R02320, EC 2.7.1.40). Catalysed by pyruvate kinase: pyk.
* Oxaloacetate <=> Phosphoenolpyruvate. GTP + Oxaloacetate <=> GDP + Phosphoenolpyruvate + CO2 (R00431, EC 4.1.1.32). Catalysed by phosphoenolpyruvate carboxykinase (GTP): pckG (Actkin_06406).
* Oxaloacetate <=> Phosphoenolpyruvate. ITP + Oxaloacetate <=> IDP + Phosphoenolpyruvate + CO2 (R00726, EC 4.1.1.32). Catalysed by phosphoenolpyruvate carboxykinase (GTP): pckG.
* (S)-Malate <=> Fumarate. (S)-Malate <=> Fumarate + H2O (R01082, EC 4.2.1.2). Catalysed by fumarate hydratase, class I: fumA (Actkin_01671); fumarate hydratase, class II: fumC (Actkin_00753).
* (S)-Lactate => Acetate. (S)-Lactate + Oxygen <=> Acetate + CO2 + H2O (R00319, EC 1.13.12.4). Catalysed by lactate 2-monooxygenase: Actkin_01244.
* Acetaldehyde <=> Acetate. Acetaldehyde + NAD+ + H2O <=> Acetate + NADH + H+ (R00710, EC 1.2.1.3). Catalysed by aldehyde dehydrogenase (NAD+): ald_1 (Actkin_01322), betB_1 (Actkin_03782), aldA_2 (Actkin_05688).
* Ethanol <=> Acetaldehyde. Ethanol + NAD+ <=> Acetaldehyde + NADH + H+ (R00754, EC 1.1.1.1). Catalysed by S-(hydroxymethyl)glutathione dehydrogenase / alcohol dehydrogenase: Actkin_04529.
* (R)-S-Lactoylglutathione => (R)-Lactate. (R)-S-Lactoylglutathione + H2O <=> Glutathione + (R)-Lactate (R01736, EC 3.1.2.6). Catalysed by hydroxyacylglutathione hydrolase: gloB (Actkin_01985).

Name of this pathway: Pyruvate metabolism - Actinokineospora sp. UTMC 2448
KEGG pathway actu00620
Class: Metabolism > Carbohydrate metabolism

## Modules complete in this genome
* Pyruvate oxidation, pyruvate => acetyl-CoA (M00307)
